# Lysine biosynthesis - Celerinatantimonas diazotrophica
KEGG pathway cdiz00300
Organism: Celerinatantimonas diazotrophica (Prokaryotes > Bacteria > other Gammaproteobacteria > Celerinatantimonas)
Derived from the reference map by orthology, which does not show that the pathway is active here.
Class: Metabolism > Amino acid metabolism

## Lysine biosynthesis, succinyl-DAP pathway, aspartate => lysine (module M00016, complete in this genome)
(1) L-Aspartate => 4-Phospho-L-aspartate. ATP + L-Aspartate <=> ADP + 4-Phospho-L-aspartate (R00480, EC 2.7.2.4). Catalysed by aspartate kinase: CEDIAZO_01126, ask (CEDIAZO_01588); bifunctional aspartokinase / homoserine dehydrogenase 1: thrA (CEDIAZO_03087); bifunctional aspartokinase / homoserine dehydrogenase 2: metL (CEDIAZO_00644).
(2) 4-Phospho-L-aspartate => L-Aspartate 4-semialdehyde. L-Aspartate 4-semialdehyde + Orthophosphate + NADP+ <=> 4-Phospho-L-aspartate + NADPH + H+ (R02291, EC 1.2.1.11). Catalysed by aspartate-semialdehyde dehydrogenase: asd (CEDIAZO_00021).
(3) L-Aspartate 4-semialdehyde => (2S,4S)-4-Hydroxy-2,3,4,5-tetrahydrodipicolinate. L-Aspartate 4-semialdehyde + Pyruvate <=> (2S,4S)-4-Hydroxy-2,3,4,5-tetrahydrodipicolinate + H2O (R10147, EC 4.3.3.7). Catalysed by 4-hydroxy-tetrahydrodipicolinate synthase: dapA_1 (CEDIAZO_02784), dapA_2 (CEDIAZO_02982), dapA_3 (CEDIAZO_03349).
(4) (2S,4S)-4-Hydroxy-2,3,4,5-tetrahydrodipicolinate => 2,3,4,5-Tetrahydrodipicolinate. 2,3,4,5-Tetrahydrodipicolinate + NAD+ + H2O <=> (2S,4S)-4-Hydroxy-2,3,4,5-tetrahydrodipicolinate + NADH + H+ (R04198, EC 1.17.1.8). Catalysed by 4-hydroxy-tetrahydrodipicolinate reductase: dapB (CEDIAZO_02700). Alternatively: 2,3,4,5-Tetrahydrodipicolinate + NADP+ + H2O <=> (2S,4S)-4-Hydroxy-2,3,4,5-tetrahydrodipicolinate + NADPH + H+ (R04199, EC 1.17.1.8). Catalysed by 4-hydroxy-tetrahydrodipicolinate reductase: dapB.
(5) 2,3,4,5-Tetrahydrodipicolinate => N-Succinyl-2-L-amino-6-oxoheptanedioate. Succinyl-CoA + 2,3,4,5-Tetrahydrodipicolinate + H2O <=> CoA + N-Succinyl-2-L-amino-6-oxoheptanedioate (R04365, EC 2.3.1.117). Catalysed by 2,3,4,5-tetrahydropyridine-2,6-dicarboxylate N-succinyltransferase: dapD (CEDIAZO_01191).
(6) N-Succinyl-2-L-amino-6-oxoheptanedioate <=> N-Succinyl-LL-2,6-diaminoheptanedioate. N-Succinyl-LL-2,6-diaminoheptanedioate + 2-Oxoglutarate <=> N-Succinyl-2-L-amino-6-oxoheptanedioate + L-Glutamate (R04475, EC 2.6.1.17). Catalysed by acetylornithine/N-succinyldiaminopimelate aminotransferase: argD (CEDIAZO_03426).
(7) N-Succinyl-LL-2,6-diaminoheptanedioate => LL-2,6-Diaminoheptanedioate. N-Succinyl-LL-2,6-diaminoheptanedioate + H2O <=> Succinate + LL-2,6-Diaminoheptanedioate (R02734, EC 3.5.1.18). Catalysed by succinyl-diaminopimelate desuccinylase: dapE_2 (CEDIAZO_02878).
(8) LL-2,6-Diaminoheptanedioate <=> meso-2,6-Diaminoheptanedioate (R02735, EC 5.1.1.7). Catalysed by diaminopimelate epimerase: dapF (CEDIAZO_03680).
(9) meso-2,6-Diaminoheptanedioate => L-Lysine. meso-2,6-Diaminoheptanedioate <=> L-Lysine + CO2 (R00451, EC 4.1.1.20). Catalysed by diaminopimelate decarboxylase: lysA (CEDIAZO_03681).

## Further reactions
* meso-2,6-Diaminoheptanedioate => UDP-N-acetylmuramoyl-L-alanyl-gamma-D-glutamyl-meso-2,6-diaminopimelate. ATP + UDP-N-acetylmuramoyl-L-alanyl-D-glutamate + meso-2,6-Diaminoheptanedioate <=> ADP + Orthophosphate + UDP-N-acetylmuramoyl-L-alanyl-gamma-D-glutamyl-meso-2,6-diaminopimelate (R02788, EC 6.3.2.13). Catalysed by UDP-N-acetylmuramoyl-L-alanyl-D-glutamate--2,6-diaminopimelate ligase: murE (CEDIAZO_03164).
* UDP-N-acetylmuramoyl-L-alanyl-gamma-D-glutamyl-meso-2,6-diaminopimelate => UDP-N-acetylmuramoyl-L-alanyl-D-glutamyl-6-carboxy-L-lysyl-D-alanyl-D-alanine. ATP + UDP-N-acetylmuramoyl-L-alanyl-gamma-D-glutamyl-meso-2,6-diaminopimelate + D-Alanyl-D-alanine <=> ADP + Orthophosphate + UDP-N-acetylmuramoyl-L-alanyl-D-glutamyl-6-carboxy-L-lysyl-D-alanyl-D-alanine (R04617, EC 6.3.2.10). Catalysed by UDP-N-acetylmuramoyl-tripeptide--D-alanyl-D-alanine ligase: murF (CEDIAZO_03163).
* L-Homoserine <=> L-Aspartate 4-semialdehyde. L-Homoserine + NAD+ <=> L-Aspartate 4-semialdehyde + NADH + H+ (R01773, EC 1.1.1.3). Catalysed by bifunctional aspartokinase / homoserine dehydrogenase 1: thrA; bifunctional aspartokinase / homoserine dehydrogenase 2: metL.
* L-Homoserine <=> L-Aspartate 4-semialdehyde. L-Homoserine + NADP+ <=> L-Aspartate 4-semialdehyde + NADPH + H+ (R01775, EC 1.1.1.3). Catalysed by bifunctional aspartokinase / homoserine dehydrogenase 1: thrA; bifunctional aspartokinase / homoserine dehydrogenase 2: metL.

## Modules complete in this genome
* Lysine biosynthesis, succinyl-DAP pathway, aspartate => lysine (M00016)
